Purine metabolism in Tetrahymena thermophila (strain SB210)
Subsystem of Path2Models BMID000000141145, a genome-scale metabolic model of Tetrahymena thermophila (strain SB210). It holds 73 reactions and 94 genes.
The model assigns no subsystems; reactions are grouped by the KEGG pathway of their KEGG reaction, so a group may be only a fragment of its pathway. Arrows are two-way because the pipeline did not curate directions.

- pyruvate + ATP <-> H(+) + ADP + phosphoenolpyruvate in the intracellular. ATP:pyruvate 2-O-phosphotransferase (EC 2.7.1.40), encoded by TTHERM_00118600 or TTHERM_01016110 or TTHERM_01205300 or TTHERM_00346410 or TTHERM_00894400. KEGG R00200.
- H(+) + pyruvate + GTP <-> H(+) + GDP(2-) + phosphoenolpyruvate in the intracellular. GTP:pyruvate 2-O-phosphotransferase (EC 2.7.1.40), encoded by TTHERM_00118600 or TTHERM_01016110 or TTHERM_01205300 or TTHERM_00346410 or TTHERM_00894400. KEGG R00430.
- thioredoxin + GDP(2-) <-> thioredoxin disulfide + H2O + dGDP in the intracellular. 2'-Deoxyguanosine 5'-diphosphate:oxidized-thioredoxin 2'-oxidoreductase (EC 1.17.4.1), encoded by TTHERM_00028540 or TTHERM_00242370. KEGG R02019.
- dGDP + ADP <-> ATP + dGMP(2-) in the intracellular. ATP:dGMP phosphotransferase (EC 2.7.4.12, 2.7.4.8), encoded by TTHERM_00624830 or TTHERM_00781030. KEGG R02090.
- H2O + dGMP(2-) <-> 2'-deoxyguanosine + phosphate in the intracellular. 2'-Deoxyguanosine 5'-monophosphate phosphohydrolase (EC 3.1.3.2, 3.1.3.31, 3.1.3.5, 3.1.3.6, 3.6.1.11), encoded by TTHERM_00105640 or TTHERM_00498020. KEGG R01968.
- guanine + 2-deoxy-alpha-D-ribose 1-phosphate(2-) <-> 2'-deoxyguanosine + phosphate in the intracellular. Deoxyguanosine:orthophosphate ribosyltransferase (EC 2.4.2.1, 2.4.2.4), encoded by TTHERM_00794530 or TTHERM_01197070. KEGG R01969.
- H(+) + dGMP(2-) + ADP <-> ATP + 2'-deoxyguanosine in the intracellular. ATP:deoxyguanosine 5'-phosphotransferase (EC 2.7.1.113, 2.7.1.74), encoded by TTHERM_00498020 or TTHERM_00105640. KEGG R01967.
- H2O + dGTP(3-) <-> H(+) + diphosphate(3-) + dGMP(2-) in the intracellular. 2'-Deoxyguanosine 5'-triphosphate diphosphohydrolase (EC 3.5.4.25, 3.6.1.-, 3.6.1.19, 3.6.1.23, 3.6.1.55, 3.6.1.56), encoded by TTHERM_00041460 or TTHERM_00624470. KEGG R01855.
- ATP <-> diphosphate(3-) + 3',5'-cyclic AMP(1-) in the intracellular. ATP diphosphate-lyase (cyclizing; 3',5'-cyclic-AMP-forming) (EC 4.6.1.1), encoded by TTHERM_00046210 or TTHERM_00429720 or TTHERM_00449540 or TTHERM_00666450 or TTHERM_00977610 or TTHERM_01156830. KEGG R00089.
- H2O + 3',5'-cyclic AMP(1-) <-> H(+) + AMP in the intracellular. adenosine 3',5'-phosphate 5'-nucleotidohydrolase (EC 3.1.4.17, 3.1.4.53), encoded by TTHERM_00001240 or TTHERM_00137830 or TTHERM_00148930 or TTHERM_00293350 or TTHERM_00387020 or TTHERM_00463080 or TTHERM_00627210 or TTHERM_00653840 or TTHERM_00725920 or TTHERM_01015870 or TTHERM_01216060. KEGG R00191.
- ATP + A 3'-phosphopolynucleotide <-> diphosphate(3-) + A 3'-phosphopolynucleotide in the intracellular. ATP:polynucleotide adenylyltransferase (EC 2.7.7.19, 2.7.7.48, 2.7.7.6), encoded by TTHERM_00011760 or TTHERM_00037340 or TTHERM_00047550 or TTHERM_00077230 or TTHERM_00085650 or TTHERM_00094210 or TTHERM_00193849 or TTHERM_00370920 or TTHERM_00421170 or TTHERM_00444250 or TTHERM_00446180 or TTHERM_00475220 or TTHERM_00485990 or TTHERM_00522180 or TTHERM_00538940 or TTHERM_00549610 or TTHERM_00809150 or TTHERM_00941450 or TTHERM_00989510 or TTHERM_01016100 or TTHERM_01075780 or TTHERM_01076830 or TTHERM_01680240. KEGG R00435.
- A 3'-phosphopolynucleotide + GTP <-> diphosphate(3-) + A 3'-phosphopolynucleotide in the intracellular. GTP:RNA guanylyltransferase (DNA-directed) (EC 2.7.7.48, 2.7.7.6), encoded by TTHERM_00011760 or TTHERM_00037340 or TTHERM_00047550 or TTHERM_00077230 or TTHERM_00085650 or TTHERM_00094210 or TTHERM_00193849 or TTHERM_00370920 or TTHERM_00421170 or TTHERM_00444250 or TTHERM_00446180 or TTHERM_00475220 or TTHERM_00485990 or TTHERM_00522180 or TTHERM_00538940 or TTHERM_00549610 or TTHERM_00809150 or TTHERM_00941450 or TTHERM_00989510 or TTHERM_01016100 or TTHERM_01075780 or TTHERM_01076830 or TTHERM_01680240. KEGG R00441.
- diphosphate(3-) + DNA <-> dATP + DNA in the intracellular. Deoxyadenosine 5'-triphosphate:DNA deoxynucleotidyltransferase (DNA-directed) (EC 2.7.7.7), encoded by TTHERM_00043780 or TTHERM_00048980 or TTHERM_00112520 or TTHERM_00243710 or TTHERM_00424700 or TTHERM_00571880 or TTHERM_00614820 or TTHERM_00636920 or TTHERM_00691170 or TTHERM_00391570 or TTHERM_00437650. KEGG R00375.
- ATP + dADP <-> dATP + ADP in the intracellular. ATP:dADP phosphotransferase (EC 2.7.4.6), encoded by TTHERM_00346410 or TTHERM_00894400 or TTHERM_00118600 or TTHERM_01016110 or TTHERM_01205300. KEGG R01137.
- pyruvate + dATP <-> H(+) + dADP + phosphoenolpyruvate in the intracellular. dATP:pyruvate 2-O-phosphotransferase (EC 2.7.1.40), encoded by TTHERM_00118600 or TTHERM_01016110 or TTHERM_01205300 or TTHERM_00346410 or TTHERM_00894400. KEGG R01138.
- thioredoxin + ADP <-> thioredoxin disulfide + H2O + dADP in the intracellular. 2'-Deoxyadenosine 5'-diphosphate:oxidized-thioredoxin 2'-oxidoreductase (EC 1.17.4.1), encoded by TTHERM_00028540 or TTHERM_00242370. KEGG R02017.
- dADP + ADP <-> ATP + dAMP in the intracellular. ATP:dAMP phosphotransferase (EC 2.7.4.11, 2.7.4.3), encoded by TTHERM_00016460 or TTHERM_00227800 or TTHERM_00317200 or TTHERM_00558060 or TTHERM_00727630. KEGG R01547.
- H2O + dAMP <-> 2'-deoxyadenosine + phosphate in the intracellular. 2'-Deoxyadenosine 5'-monophosphate phosphohydrolase (EC 3.1.3.5), encoded by TTHERM_00105640. KEGG R02088.
- H(+) + H2O + 2'-deoxyadenosine <-> NH4(+) + 2'-deoxyinosine in the intracellular. Deoxyadenosine aminohydrolase (EC 3.5.4.17, 3.5.4.4), encoded by TTHERM_00703880 or TTHERM_00780760 or TTHERM_00895970 or TTHERM_01321550. KEGG R02556.
- hypoxanthine + 2-deoxy-alpha-D-ribose 1-phosphate(2-) <-> phosphate + 2'-deoxyinosine in the intracellular. Deoxyinosine:orthophosphate ribosyltransferase (EC 2.4.2.1, 2.4.2.4), encoded by TTHERM_00794530 or TTHERM_01197070. KEGG R02748.
- H(+) + AMP + H2O <-> IMP(2-) + NH4(+) in the intracellular. AMP aminohydrolase (EC 3.5.4.17, 3.5.4.6), encoded by TTHERM_00171830. KEGG R00181.
- H(+) + IMP(2-) + L-aspartate(1-) + GTP <-> 2 H(+) + GDP(2-) + N(6)-(1,2-dicarboxylatoethyl)-AMP(4-) + phosphate in the intracellular. IMP:L-aspartate ligase (GDP-forming) (EC 6.3.4.4), encoded by TTHERM_00773690. KEGG R01135.
- AMP + fumarate(2-) <-> N(6)-(1,2-dicarboxylatoethyl)-AMP(4-) in the intracellular. N6-(1,2-dicarboxyethyl)AMP AMP-lyase (fumarate-forming) (EC 4.3.2.2), encoded by TTHERM_00377250. KEGG R01083.
- H2O + GDP(2-) <-> H(+) + GMP(3-) + phosphate in the intracellular. GDP phosphohydrolase (EC 3.6.1.42, 3.6.1.5, 3.6.1.6), encoded by TTHERM_00684480 or TTHERM_01256510. KEGG R00328.
- guanosine + phosphate <-> GMP(3-) + H2O in the intracellular. Guanosine 5'-monophosphate phosphohydrolase (EC 3.1.3.1, 3.1.3.2, 3.1.3.25, 3.1.3.31, 3.1.3.5, 3.1.3.6, 3.6.1.11), encoded by TTHERM_00105640. KEGG R01227.
- H(+) + GMP(3-) + ATP <-> GDP(2-) + ADP in the intracellular. ATP:GMP phosphotransferase (EC 2.7.4.8), encoded by TTHERM_00624830 or TTHERM_00781030. KEGG R00332.
- H(+) + H2O + GTP <-> H(+) + GDP(2-) + phosphate in the intracellular. GTP phosphohydrolase (EC 3.6.1.15, 3.6.1.3, 3.6.1.5, 3.6.5.-, 3.6.5.1, 3.6.5.2, 3.6.5.3, 3.6.5.4, 3.6.5.5, 3.6.5.6, 3.6.5.n1), encoded by TTHERM_00684480 or TTHERM_01256510. KEGG R00335.
- H(+) + GTP + ADP <-> ATP + GDP(2-) in the intracellular. ATP:GDP phosphotransferase (EC 2.7.4.6, 2.7.4.8), encoded by TTHERM_00346410 or TTHERM_00894400 or TTHERM_00118600 or TTHERM_01016110 or TTHERM_01205300. KEGG R00330.
- H2O + 3',5'-cyclic GMP(1-) <-> H(+) + GMP(3-) in the intracellular. Guanosine 3',5'-cyclic phosphate 5'-nucleotidohydrolase (EC 3.1.4.17, 3.1.4.35), encoded by TTHERM_00001240 or TTHERM_00069370 or TTHERM_00137830 or TTHERM_00148930 or TTHERM_00293350 or TTHERM_00387020 or TTHERM_00463080 or TTHERM_00627210 or TTHERM_00653840 or TTHERM_00725920 or TTHERM_01015870 or TTHERM_01216060. KEGG R01234.
- H2O + GTP <-> H(+) + diphosphate(3-) + GMP(3-) in the intracellular. GTP diphosphohydrolase (diphosphate-forming) (EC 3.5.4.25, 3.6.1.19, 3.6.1.55, 3.6.1.8, 3.6.1.9), encoded by TTHERM_00041460 or TTHERM_00624470. KEGG R00426.
- guanine + 5-phosphoribosyl diphosphate <-> diphosphate(3-) + GMP(3-) in the intracellular. GMP:diphosphate 5-phospho-alpha-D-ribosyltransferase (EC 2.4.2.22, 2.4.2.7, 2.4.2.8), encoded by TTHERM_00011180. KEGG R01229.
- adenine + 5-phosphoribosyl diphosphate <-> diphosphate(3-) + AMP in the intracellular. AMP:diphosphate phospho-D-ribosyltransferase (EC 2.4.2.7, 2.4.2.8), encoded by TTHERM_00011180. KEGG R00190.
- diphosphate(3-) + DNA <-> dGTP(3-) + DNA in the intracellular. Deoxyguanosine 5'-triphosphate:DNA deoxynucleotidyltransferase (DNA-directed) (EC 2.7.7.7), encoded by TTHERM_00043780 or TTHERM_00048980 or TTHERM_00112520 or TTHERM_00243710 or TTHERM_00424700 or TTHERM_00571880 or TTHERM_00614820 or TTHERM_00636920 or TTHERM_00691170 or TTHERM_00391570 or TTHERM_00437650. KEGG R00376.
- H(+) + ATP + dGDP <-> dGTP(3-) + ADP in the intracellular. ATP:dGDP phosphotransferase (EC 2.7.4.6), encoded by TTHERM_00346410 or TTHERM_00894400 or TTHERM_00118600 or TTHERM_01016110 or TTHERM_01205300. KEGG R01857.
- pyruvate + dGTP(3-) <-> H(+) + dGDP + phosphoenolpyruvate in the intracellular. dGTP:pyruvate 2-O-phosphotransferase (EC 2.7.1.40), encoded by TTHERM_00118600 or TTHERM_01016110 or TTHERM_01205300 or TTHERM_00346410 or TTHERM_00894400. KEGG R01858.
- H2O + ITP(3-) <-> H(+) + diphosphate(3-) + IMP(2-) in the intracellular. Inosine 5'-triphosphate pyrophosphohydrolase (EC 3.6.1.-, 3.6.1.19, 3.6.1.8), encoded by TTHERM_00041460 or TTHERM_00624470. KEGG R00720.
- inosine + phosphate <-> IMP(2-) + H2O in the intracellular. Inosine 5'-monophosphate phosphohydrolase (EC 3.1.3.1, 3.1.3.31, 3.1.3.5), encoded by TTHERM_00105640. KEGG R01126.
- H2O + IDP <-> H(+) + IMP(2-) + phosphate in the intracellular. IDP phosphohydrolase (EC 3.1.3.2, 3.1.3.31, 3.6.1.15, 3.6.1.42, 3.6.1.5, 3.6.1.6, 3.6.1.9, 3.6.4.9), encoded by TTHERM_00684480 or TTHERM_01256510. KEGG R00961.
- H(+) + NADH(2-) + 5'-xanthylate(2-) <-> IMP(2-) + H2O + NAD(+) in the intracellular. IMP:NAD+ oxidoreductase (EC 1.1.1.205), encoded by TTHERM_00486810. KEGG R01130.
- H(+) + diphosphate(3-) + 5'-xanthylate(2-) <-> XTP(3-) + H2O in the intracellular. XTP pyrophosphohydrolase (EC 3.6.1.-, 3.6.1.19), encoded by TTHERM_00041460 or TTHERM_00624470. KEGG R02720.
- dITP + H2O <-> H(+) + diphosphate(3-) + dIMP in the intracellular. 2'-Deoxyinosine-5'-triphosphate pyrophosphohydrolase (EC 3.6.1.-, 3.6.1.19), encoded by TTHERM_00041460 or TTHERM_00624470. KEGG R03531.
- diphosphate(3-) + 3',5'-cyclic GMP(1-) <-> GTP in the intracellular. GTP diphosphate-lyase (cyclizing; 3',5'-cyclic-GMP-forming) (EC 4.6.1.1, 4.6.1.2), encoded by TTHERM_00046210 or TTHERM_00429720 or TTHERM_00449540 or TTHERM_00666450 or TTHERM_00977610 or TTHERM_01156830. KEGG R00434.
- 5-phosphoribosyl diphosphate + 5-amino-4-imidazolecarboxyamide <-> diphosphate(3-) + 5-amino-1-(5-phospho-D-ribosyl)imidazole-4-carboxamide(2-) in the intracellular. 1-(5'-Phosphoribosyl)-5-amino-4-imidazolecarboxamide:pyrophosphate phosphoribosyltransferase (EC 2.4.2.7), encoded by TTHERM_00011180. KEGG R04378.
- (2S)-2-[5-amino-1-(5-O-phosphonato-beta-D-ribosyl)imidazole-4-carboxamido]succinate <-> 5-amino-1-(5-phospho-D-ribosyl)imidazole-4-carboxamide(2-) + fumarate(2-) in the intracellular. 1-(5'-Phosphoribosyl)-5-amino-4-(N-succinocarboxamide)-imidazole AMP-lyase (EC 4.3.2.2), encoded by TTHERM_00377250. KEGG R04559.
- H(+) + H2O + adenosine <-> NH4(+) + inosine in the intracellular. Adenosine aminohydrolase (EC 3.5.4.4), encoded by TTHERM_00703880 or TTHERM_00780760 or TTHERM_00895970 or TTHERM_01321550. KEGG R01560.
- hypoxanthine + alpha-D-ribose 1-phosphate(2-) <-> inosine + phosphate in the intracellular. inosine:phosphate alpha-D-ribosyltransferase (EC 2.4.2.1, 2.4.2.15, 2.4.2.44), encoded by TTHERM_00794530 or TTHERM_01197070. KEGG R01863.
- H2O + inosine <-> hypoxanthine + beta-D-ribose in the intracellular. Inosine ribohydrolase (EC 3.2.2.1, 3.2.2.2, 3.2.2.8), encoded by TTHERM_00666430 or TTHERM_00766410. KEGG R01770.
- H2O + adenosine <-> adenine + beta-D-ribose in the intracellular. Adenosine ribohydrolase (EC 3.2.2.1, 3.2.2.7, 3.2.2.8), encoded by TTHERM_00666430 or TTHERM_00766410 or TTHERM_00794530 or TTHERM_01197070. KEGG R01245.
- H2O + guanosine <-> guanine + beta-D-ribose in the intracellular. Guanosine ribohydrolase (EC 3.2.2.1, 3.2.2.2, 3.2.2.8), encoded by TTHERM_00666430 or TTHERM_00766410. KEGG R01677.
- H2O + xanthosine <-> 9H-xanthine + beta-D-ribose in the intracellular. Xanthosine ribohydrolase (EC 3.2.2.1), encoded by TTHERM_00666430 or TTHERM_00766410. KEGG R02143.
- 9H-xanthine + alpha-D-ribose 1-phosphate(2-) <-> xanthosine + phosphate in the intracellular. Xanthosine:orthophosphate ribosyltransferase (EC 2.4.2.-, 2.4.2.1), encoded by TTHERM_00794530 or TTHERM_01197070. KEGG R02297.
- H2O + 5'-xanthylate(2-) <-> xanthosine + phosphate in the intracellular. Xanthosine 5'-phosphate phosphohydrolase (EC 3.1.3.5), encoded by TTHERM_00105640. KEGG R02719.
- H(+) + H2O + guanine <-> NH4(+) + 9H-xanthine in the intracellular. Guanine aminohydrolase (EC 3.5.4.3), encoded by TTHERM_00646860. KEGG R01676.
- guanine + alpha-D-ribose 1-phosphate(2-) <-> guanosine + phosphate in the intracellular. guanosine:phosphate alpha-D-ribosyltransferase (EC 2.4.2.1, 2.4.2.15), encoded by TTHERM_00794530 or TTHERM_01197070. KEGG R02147.
- adenosine + phosphate <-> adenine + alpha-D-ribose 1-phosphate(2-) in the intracellular. Adenosine:phosphate alpha-D-ribosyltransferase (EC 2.4.2.1, 2.4.2.28), encoded by TTHERM_00794530 or TTHERM_01197070 or TTHERM_00666430 or TTHERM_00766410. KEGG R01561.
- adenine + 2-deoxy-alpha-D-ribose 1-phosphate(2-) <-> 2'-deoxyadenosine + phosphate in the intracellular. Deoxyadenosine:orthophosphate ribosyltransferase (EC 2.4.2.1, 2.4.2.4), encoded by TTHERM_00794530 or TTHERM_01197070. KEGG R02557.
- H(+) + dAMP + ADP <-> ATP + 2'-deoxyadenosine in the intracellular. ATP:deoxyadenosine 5'-phosphotransferase (EC 2.7.1.74, 2.7.1.76), encoded by TTHERM_00105640. KEGG R02089.
- alpha-D-ribose 1-phosphate(2-) <-> D-ribose 5-phosphate in the intracellular. D-Ribose 1,5-phosphomutase (EC 5.4.2.2, 5.4.2.7), encoded by TTHERM_00577080. KEGG R01057.
- H(+) + AMP + 5-phosphoribosyl diphosphate <-> ATP + D-ribose 5-phosphate in the intracellular. ATP:D-ribose-5-phosphate diphosphotransferase (EC 2.7.6.1), encoded by TTHERM_00522760 or TTHERM_00537300. KEGG R01049.
- H2O + ADP-D-ribose <-> 2 H(+) + AMP + D-ribose 5-phosphate in the intracellular. ADP-ribose ribophosphohydrolase (EC 3.6.1.-, 3.6.1.13, 3.6.1.21, 3.6.1.53), encoded by TTHERM_00113100. KEGG R01054.
- H2O + ATP <-> H(+) + ADP + phosphate in the intracellular. ATP phosphohydrolase (EC 3.6.3.6), encoded by TTHERM_00684480 or TTHERM_01256510 or TTHERM_00688470. KEGG R00086.
- ATP + ADP <-> ATP + ADP in the intracellular. ATP:ADP phosphatransferase (EC 2.4.2.12, 2.7.4.6, 3.6.4.10), encoded by TTHERM_00346410 or TTHERM_00894400 or TTHERM_00118600 or TTHERM_01016110 or TTHERM_01205300. KEGG R00124.
- H2O + ADP <-> H(+) + AMP + phosphate in the intracellular. ADP phosphohydrolase (EC 3.1.3.1, 3.1.3.10, 3.1.3.2, 3.1.3.26, 3.1.3.31, 3.1.3.49, 3.1.3.8, 3.1.4.1, 3.1.4.16, 3.1.4.37, 3.6.1.1, 3.6.1.15, 3.6.1.18, 3.6.1.22, 3.6.1.42, 3.6.1.5, 3.6.1.53, 3.6.1.6, 3.6.1.9, 3.6.3.32, 3.6.4.2, 3.6.4.9), encoded by TTHERM_00684480 or TTHERM_01256510. KEGG R00122.
- AMP + ATP <-> 2 ADP in the intracellular. ATP:AMP phosphotransferase (EC 2.7.4.3), encoded by TTHERM_00016460 or TTHERM_00227800 or TTHERM_00317200 or TTHERM_00558060 or TTHERM_00727630. KEGG R00127.
- 2 H(+) + guanosine 3',5'-bis(diphosphate) + phosphate <-> H(+) + guanosine 3'-diphosphate 5'-triphosphate + H2O in the intracellular. guanosine 3'-diphosphate 5'-triphosphate 5'-phosphohydrolase (EC 3.6.1.11, 3.6.1.40), encoded by TTHERM_00500880. KEGG R03409.
- dIDP + ATP <-> dITP + ADP in the intracellular. ATP:dIDP phosphotransferase (EC 2.7.4.6), encoded by TTHERM_00346410 or TTHERM_00894400. KEGG R03530.
- H(+) + ATP + ADP <-> P(1),P(4)-bis(5'-adenosyl) tetraphosphate(4-) + phosphate in the intracellular. ADP:ATP adenylyltransferase (EC 2.7.7.53), encoded by TTHERM_00658840. KEGG R00126.
- P(1),P(4)-bis(5'-adenosyl) tetraphosphate(4-) + sulfate <-> adenosine 5'-phosphosulfate + ATP in the intracellular. APS:ATP adenylyltransferase (EC 2.7.7.53), encoded by TTHERM_00658840. KEGG R01618.
- H2O + P(1),P(3)-bis(5'-adenosyl) triphosphate(4-) <-> 2 H(+) + AMP + ADP in the intracellular. P1,P3-bis(5'-adenosyl)-triphosphate adenylohydrolase (EC 3.6.1.29), encoded by TTHERM_00378790. KEGG R00187.
- H(+) + AMP + ADP <-> adenosine + ATP in the intracellular. ATP:adenosine 5'-phosphotransferase (EC 2.7.1.20, 2.7.1.74), encoded by TTHERM_00105640. KEGG R00185.
- adenosine + phosphate <-> AMP + H2O in the intracellular. Adenosine 5'-monophosphate phosphohydrolase (EC 3.1.3.1, 3.1.3.2, 3.1.3.31, 3.1.3.5, 3.1.3.6, 3.6.1.11, 3.6.1.5, 3.6.1.9), encoded by TTHERM_00105640. KEGG R00183.
- H(+) + ATP + IDP <-> ITP(3-) + ADP in the intracellular. ATP:IDP phosphotransferase (EC 2.7.4.6), encoded by TTHERM_00346410 or TTHERM_00894400. KEGG R00722.
- H2O + ITP(3-) <-> H(+) + phosphate + IDP in the intracellular. ITP phosphohydrolase (EC 3.1.3.2, 3.6.1.15, 3.6.1.28, 3.6.1.3, 3.6.1.5, 3.6.1.6, 3.6.1.9, 3.6.4.1, 3.6.4.13, 3.6.4.2, 3.6.4.8, 3.6.4.9, 3.6.5.3, 3.6.5.6), encoded by TTHERM_00684480 or TTHERM_01256510. KEGG R00719.

Genes: TTHERM_00118600, TTHERM_01016110, TTHERM_01205300, TTHERM_00346410, TTHERM_00894400, TTHERM_00522760, TTHERM_00537300, TTHERM_00577080, TTHERM_00028540, TTHERM_00242370, TTHERM_00377250, TTHERM_00001240, TTHERM_00137830, TTHERM_00148930, TTHERM_00293350, TTHERM_00387020, TTHERM_00463080, TTHERM_00627210, TTHERM_00653840, TTHERM_00725920, TTHERM_01015870, TTHERM_01216060, TTHERM_00046210, TTHERM_00429720, TTHERM_00449540, TTHERM_00666450, TTHERM_00977610, TTHERM_01156830, TTHERM_00011760, TTHERM_00037340, TTHERM_00047550, TTHERM_00077230, TTHERM_00085650, TTHERM_00094210, TTHERM_00193849, TTHERM_00370920, TTHERM_00421170, TTHERM_00444250, TTHERM_00446180, TTHERM_00475220, TTHERM_00485990, TTHERM_00522180, TTHERM_00538940, TTHERM_00549610, TTHERM_00809150, TTHERM_00941450, TTHERM_00989510, TTHERM_01016100, TTHERM_01075780, TTHERM_01076830, TTHERM_01680240, TTHERM_00043780, TTHERM_00048980, TTHERM_00112520, TTHERM_00243710, TTHERM_00424700, TTHERM_00571880, TTHERM_00614820, TTHERM_00636920, TTHERM_00691170, TTHERM_00391570, TTHERM_00437650, TTHERM_00684480, TTHERM_01256510, TTHERM_00688470, TTHERM_00016460, TTHERM_00227800, TTHERM_00317200, TTHERM_00558060, TTHERM_00727630, TTHERM_00773690, TTHERM_00171830, TTHERM_00105640, TTHERM_00011180, TTHERM_00703880, TTHERM_00780760, TTHERM_00895970, TTHERM_01321550, TTHERM_00794530, TTHERM_01197070, TTHERM_00666430, TTHERM_00766410, TTHERM_00486810, TTHERM_00624830, TTHERM_00781030, TTHERM_00646860, TTHERM_00658840, TTHERM_00500880, TTHERM_00498020, TTHERM_00069370, TTHERM_00041460, TTHERM_00624470, TTHERM_00113100, TTHERM_00378790